Nucleotide Salvage Pathway in Sphingobacterium paucimobilis HER1398
Subsystem of EMBL GEMs Sphingobacterium paucimobilis HER1398, a genome-scale metabolic model of Sphingobacterium paucimobilis HER1398. It holds 93 reactions and 54 genes.
The model file names no subsystems; reactions are grouped by the subsystem or pathway that their identifiers have in BiGG, VMH, KEGG or MetaCyc, so a group may be only a fragment of its pathway.

1. Adenylate kinase, EC 2.7.4.3
   AMP + ATP <=> 2 ADP  (cytosol)
   Genes: WP_021070177.1

2. Adentylate kinase (GTP), EC 2.7.4.4
   AMP + GTP <=> ADP + GDP  (cytosol)
   Genes: WP_021069579.1 or WP_021070177.1

3. AMP nucleosidase, EC 3.2.2.4
   AMP + H2O => Adenine + Alpha-D-Ribose 5-phosphate  (cytosol)
   Genes: WP_021069914.1

4. Adenine phosphoribosyltransferase, EC 2.4.2.8
   Adenine + 5-Phospho-alpha-D-ribose 1-diphosphate => AMP + Diphosphate  (cytosol)
   Genes: WP_021068403.1

5. Purine-nucleoside phosphorylase (Adenosine), EC 2.4.2.1
   Adenosine + Phosphate <=> Adenine + Alpha-D-Ribose 1-phosphate  (cytosol)
   Genes: WP_021069487.1

6. Purine-nucleoside phosphorylase (Deoxyadenosine), EC 2.4.2.1
   Deoxyadenosine + Phosphate <=> 2-Deoxy-D-ribose 1-phosphate + Adenine  (cytosol)
   Genes: WP_021069487.1

7. Deoxyuridine phosphorylase, EC 2.4.2.4
   Deoxyuridine + Phosphate <=> 2-Deoxy-D-ribose 1-phosphate + Uracil  (cytosol)
   Genes: WP_021069487.1

8. Purine-nucleoside phosphorylase (Deoxyguanosine), EC 2.4.2.4
   Deoxyguanosine + Phosphate <=> 2-Deoxy-D-ribose 1-phosphate + Guanine  (cytosol)
   Genes: WP_021069487.1

9. Purine-nucleoside phosphorylase (Deoxyinosine), EC 2.4.2.4
   Deoxyinosine + Phosphate <=> 2-Deoxy-D-ribose 1-phosphate + Hypoxanthine  (cytosol)
   Genes: WP_021069487.1

10. Hypoxanthine phosphoribosyltransferase (Hypoxanthine), EC 2.4.2.8
   Hypoxanthine + 5-Phospho-alpha-D-ribose 1-diphosphate => IMP + Diphosphate  (cytosol)
   Genes: WP_021068588.1

11. 5'-nucleotidase (IMP), EC 3.1.3.5
   H2O + IMP => Inosine + Phosphate  (cytosol)
   Genes: WP_021069575.1 or WP_031302090.1

12. Purine-nucleoside phosphorylase (Inosine), EC 2.4.2.15
   Inosine + Phosphate <=> Hypoxanthine + Alpha-D-Ribose 1-phosphate  (cytosol)
   Genes: WP_021069487.1

13. Purine-nucleoside phosphorylase (Guanosine), EC 2.4.2.15
   Guanosine + Phosphate <=> Guanine + Alpha-D-Ribose 1-phosphate  (cytosol)
   Genes: WP_021069487.1

14. Guanine phosphoribosyltransferase, EC 2.4.2.8
   Guanine + 5-Phospho-alpha-D-ribose 1-diphosphate => GMP + Diphosphate  (cytosol)
   Genes: WP_021068403.1 or WP_021068588.1

15. Guanylate kinase (GMP:ATP), EC 2.7.4.8
   ATP + GMP <=> ADP + GDP  (cytosol)
   Genes: WP_021069579.1

16. 5'-nucleotidase (GMP), EC 3.1.3.5
   GMP + H2O => Guanosine + Phosphate  (cytosol)
   Genes: WP_021069575.1 or WP_021072309.1 or WP_031302090.1

17. Purine-nucleoside phosphorylase (Xanthosine), EC 2.4.2.1
   Phosphate + Xanthosine <=> Alpha-D-Ribose 1-phosphate + Xanthine  (cytosol)
   Genes: WP_021069487.1

18. Pyrimidine-nucleoside phosphorylase (uracil), EC 2.4.2.3
   Phosphate + Uridine <=> Alpha-D-Ribose 1-phosphate + Uracil  (cytosol)
   Genes: WP_021069807.1

19. Uracil phosphoribosyltransferase, EC 2.4.2.9
   5-Phospho-alpha-D-ribose 1-diphosphate + Uracil => Diphosphate + UMP  (cytosol)
   Genes: WP_021069343.1 or WP_021071324.1

20. 5'-nucleotidase (UMP), EC 3.1.3.5
   H2O + UMP => Phosphate + Uridine  (cytosol)
   Genes: WP_021068454.1 or WP_021068927.1 or WP_021069575.1 or WP_021072309.1 or WP_031302090.1

21. Uridine kinase  ATPUridine, EC 2.7.1.48
   ATP + Uridine => ADP + H+ + UMP  (cytosol)
   Genes: WP_022829368.1

22. UMP kinase, EC 2.7.4.4
   ATP + UMP <=> ADP + UDP  (cytosol)
   Genes: WP_021068832.1 or WP_021071560.1

23. Uridine kinase (GTP:Uridine), EC 2.7.1.48
   GTP + Uridine => GDP + H+ + UMP  (cytosol)
   Genes: WP_022829368.1

24. Xanthine phosphoribosyltransferase, EC 2.4.2.8
   5-Phospho-alpha-D-ribose 1-diphosphate + Xanthine => Diphosphate + Xanthosine 5'-phosphate  (cytosol)
   Genes: WP_021070233.1

25. 5'-nucleotidase (XMP), EC 3.1.3.5
   H2O + Xanthosine 5'-phosphate => Phosphate + Xanthosine  (cytosol)
   Genes: WP_021069575.1 or WP_021072309.1 or WP_031302090.1

26. Ap4A synthetase, EC 2.7.7
   2 ATP + H+ => P1,P4-Bis(5'-adenosyl) tetraphosphate + Diphosphate  (cytosol)
   Genes: WP_037459165.1

27. Ap4A hydrolase, EC 3.6.1.41
   P1,P4-Bis(5'-adenosyl) tetraphosphate + H2O => 2 ADP + 2 H+  (cytosol)
   Genes: WP_021070313.1

28. ATP amine hydrolysis (spontaneous), EC 3.5.4.18
   ATP + H+ + H2O => ITP + Ammonium  (cytosol)
   Genes: none (spontaneous)

29. Adentylate kinase (ITP)
   AMP + ITP <=> ADP + IDP  (cytosol)
   Genes: WP_021070177.1

30. Nucleoside-triphosphatase (ITP), EC 3.6.1.5
   H2O + ITP => H+ + IDP + Phosphate  (cytosol)
   Genes: WP_021068322.1

31. Nucleoside triphosphate pyrophosphorylase (itp), EC 3.6.1.8
   H2O + ITP => H+ + IMP + Diphosphate  (cytosol)
   Genes: WP_021068776.1 or WP_021069759.1

32. Cytosine deaminase, EC 3.5.4.1
   Cytosine + H+ + H2O => Ammonium + Uracil  (cytosol)
   Genes: WP_021069108.1 or WP_021071967.1

33. Cytidylate kinase (CMP), EC 2.7.4.25
   ATP + CMP <=> ADP + CDP  (cytosol)
   Genes: WP_021071560.1

34. Nucleoside-diphosphate kinase (ATP:CDP), EC 2.7.4.6
   ATP + CDP <=> ADP + CTP  (cytosol)
   Genes: WP_021071869.1

35. Nucleoside-triphosphatase (CTP), EC 3.6.1.5
   CTP + H2O => CDP + H+ + Phosphate  (cytosol)
   Genes: WP_021068322.1

36. Pyruvate kinase(4), EC 2.7.1.40
   CDP + H+ + Phosphoenolpyruvate => CTP + Pyruvate  (cytosol)
   Genes: WP_021071199.1

37. Nucleoside triphosphate pyrophosphorylase (ctp), EC 3.6.1.8
   CTP + H2O => CMP + H+ + Diphosphate  (cytosol)
   Genes: WP_021069759.1 or WP_021071522.1

38. Ribonucleoside triphosphate reductase  CTP, EC 1.17.4.2
   CTP + Reduced thioredoxin => DCTP + H2O + Oxidized thioredoxin  (cytosol)
   Genes: WP_021071716.1 or WP_081643061.1

39. DCTP deaminase, EC 3.5.4.13
   DCTP + H+ + H2O => DUTP + Ammonium  (cytosol)
   Genes: WP_021068276.1

40. DUTP diphosphatase, EC 3.6.1.23
   DUTP + H2O => DUMP + H+ + Diphosphate  (cytosol)
   Genes: WP_021069759.1

41. 5'-nucleotidase (dUMP), EC 3.1.3.89
   DUMP + H2O => Deoxyuridine + Phosphate  (cytosol)
   Genes: WP_021068454.1 or WP_021068927.1 or WP_021069575.1 or WP_021072309.1

42. Deoxyuridine kinase (ATP:Deoxyuridine), EC 2.7.1.21
   ATP + Deoxyuridine => ADP + DUMP + H+  (cytosol)
   Genes: WP_021069874.1

43. Thymidylate synthase, EC 2.1.1.45
   DUMP + 5,10-Methylenetetrahydrofolate => 7,8-Dihydrofolate + DTMP  (cytosol)
   Genes: WP_021069070.1 or WP_022829419.1

44. DTMP kinase, EC 2.7.4.9
   ATP + DTMP <=> ADP + DTDP  (cytosol)

45. Nucleoside-diphosphate kinase (ATP:dTDP), EC 2.7.4.6
   ATP + DTDP <=> ADP + DTTP  (cytosol)
   Genes: WP_021071869.1

46. Nucleoside triphosphate pyrophosphorylase (dttp), EC 3.6.1.19
   DTTP + H2O => DTMP + H+ + Diphosphate  (cytosol)
   Genes: WP_021069759.1

47. 5'-nucleotidase (dTMP), EC 3.1.3.89
   DTMP + H2O => Phosphate + Thymidine  (cytosol)
   Genes: WP_021068454.1 or WP_021068927.1 or WP_021069575.1 or WP_021072309.1

48. Thymidine kinase (ATP:thymidine), EC 2.7.1.21
   ATP + Thymidine => ADP + DTMP + H+  (cytosol)
   Genes: WP_021069874.1

49. Uridylate kinase (dUMP), EC 2.7.4.9
   ATP + DUMP <=> ADP + DUDP  (cytosol)
   Genes: WP_021071560.1

50. Nucleoside-diphosphate kinase (ATP:dUDP), EC 2.7.4.6
   ATP + DUDP <=> ADP + DUTP  (cytosol)
   Genes: WP_021071869.1

51. Nucleoside-diphosphate kinase (ATP:dCDP), EC 2.7.4.6
   ATP + DCDP <=> ADP + DCTP  (cytosol)
   Genes: WP_021071869.1

52. Nucleoside triphosphate pyrophosphorylase (dctp), EC 3.6.1.65
   DCTP + H2O => DCMP + H+ + Diphosphate  (cytosol)
   Genes: WP_021069759.1 or WP_021071522.1

53. Cytidylate kinase (dCMP), EC 2.7.4.25
   ATP + DCMP <=> ADP + DCDP  (cytosol)
   Genes: WP_021071560.1

54. 5'-nucleotidase (dCMP), EC 3.1.3.89
   DCMP + H2O => Deoxycytidine + Phosphate  (cytosol)
   Genes: WP_021069575.1 or WP_021072309.1

55. Deoxycytidine deaminase, EC 3.5.4.5
   Deoxycytidine + H+ + H2O => Deoxyuridine + Ammonium  (cytosol)
   Genes: WP_021070289.1

56. Ribonucleoside-diphosphate reductase (CDP), EC 1.17.4.1
   CDP + Reduced thioredoxin => DCDP + H2O + Oxidized thioredoxin  (cytosol)
   Genes: WP_021070119.1 or WP_081643061.1 or (WP_021070456.1 and WP_021070457.1) or (WP_021070456.1 and WP_021070457.1 and WP_021071026.1) or (WP_021070456.1 and WP_021070457.1 and WP_021071716.1) or (WP_021070456.1 and WP_021070457.1 and WP_021071922.1) or (WP_021070456.1 and WP_021070457.1 and WP_081643061.1) or (WP_021071250.1 and WP_021071251.1 and WP_021071252.1)

57. Diguanylate cyclase
   2 GTP => 2 Diphosphate + Cyclic diguanosine monophosphate  (cytosol)
   Genes: WP_021068929.1 or WP_021069199.1 or WP_021069910.1 or WP_021072380.1 or WP_081643232.1

58. GTP amine hydrolysis (spontaneous)
   GTP + H+ + H2O => Ammonium + XTP  (cytosol)
   Genes: none (spontaneous)

59. Nucleoside triphosphate pyrophosphorylase (xtp), EC 3.6.1.66
   H2O + XTP => H+ + Diphosphate + Xanthosine 5'-phosphate  (cytosol)
   Genes: WP_021068776.1

60. Linear diguanylate phosphodiesterase
   H2O + 5-Phosphoguanylyl(3->5)guanosine => 2 GMP + H+  (cytosol)

61. Nucleoside-diphosphate kinase (ATP:GDP), EC 2.7.4.6
   ATP + GDP <=> ADP + GTP  (cytosol)
   Genes: WP_021071869.1

62. Nucleoside-diphosphate kinase (ATP:UDP), EC 2.7.4.6
   ATP + UDP <=> ADP + UTP  (cytosol)
   Genes: WP_021071869.1

63. Nucleoside triphosphate pyrophosphorylase (utp), EC 3.6.1.8
   H2O + UTP => H+ + Diphosphate + UMP  (cytosol)
   Genes: WP_021069759.1

64. Ribonucleoside triphosphate reductase  UTP, EC 1.17.4.2
   Reduced thioredoxin + UTP => DUTP + H2O + Oxidized thioredoxin  (cytosol)
   Genes: WP_021071716.1 or WP_081643061.1

65. Nicotinate-nucleotide adenylyltransferase, EC 2.7.7.18
   ATP + H+ + Nicotinate D-ribonucleotide <=> Deamino-NAD+ + Diphosphate  (cytosol)
   Genes: WP_021069578.1

66. 5'-nucleotidase (CMP), EC 3.1.3.91
   CMP + H2O => Cytidine + Phosphate  (cytosol)
   Genes: WP_021069575.1 or WP_021072309.1 or WP_031302090.1

67. Cytidine deaminase, EC 3.5.4.5
   Cytidine + H+ + H2O => Ammonium + Uridine  (cytosol)
   Genes: WP_021070289.1

68. ATP:cytidine 5'-phosphotransferase, EC 2.7.1.48
   ATP + Cytidine => ADP + CMP + H+  (cytosol)
   Genes: WP_022829368.1

69. Cytidine kinase (GTP), EC 2.7.1.48
   Cytidine + GTP => CMP + GDP + H+  (cytosol)
   Genes: WP_022829368.1

70. 5'-nucleotidase (AMP), EC 3.1.3.5
   AMP + H2O => Adenosine + Phosphate  (cytosol)
   Genes: WP_021069575.1 or WP_021072309.1 or WP_031302090.1

71. Adenosine kinase, EC 2.7.1.74
   Adenosine + ATP => ADP + AMP + H+  (cytosol)
   Genes: WP_021069761.1 or WP_021070177.1 or WP_021070945.1

72. Nucleoside-triphosphatase (GTP), EC 3.6.5.6
   GTP + H2O => GDP + H+ + Phosphate  (cytosol)
   Genes: WP_021068322.1

73. Nucleoside triphosphate pyrophosphorylase (gtp), EC 3.6.1.8
   GTP + H2O => GMP + H+ + Diphosphate  (cytosol)
   Genes: WP_021068380.1 or WP_021069759.1

74. Nucleoside triphosphate pyrophosphorylase (atp), EC 3.6.1.8
   ATP + H2O => AMP + H+ + Diphosphate  (cytosol)
   Genes: WP_021069759.1

75. Pyruvate kinase(2), EC 2.7.1.40
   H+ + Phosphoenolpyruvate + UDP => Pyruvate + UTP  (cytosol)
   Genes: WP_021071199.1

76. Pyruvate kinase(3), EC 2.7.1.40
   GDP + H+ + Phosphoenolpyruvate => GTP + Pyruvate  (cytosol)
   Genes: WP_021071199.1

77. Ribonucleoside-diphosphate reductase (ADP), EC 1.17.4.1
   ADP + Reduced thioredoxin => DADP + H2O + Oxidized thioredoxin  (cytosol)
   Genes: WP_021070119.1 or WP_081643061.1 or (WP_021070456.1 and WP_021070457.1) or (WP_021070456.1 and WP_021070457.1 and WP_021071026.1) or (WP_021070456.1 and WP_021070457.1 and WP_021071716.1) or (WP_021070456.1 and WP_021070457.1 and WP_021071922.1) or (WP_021070456.1 and WP_021070457.1 and WP_081643061.1) or (WP_021071250.1 and WP_021071251.1 and WP_021071252.1)

78. Deoxyadenylate kinase, EC 2.7.4.3
   ATP + DAMP <=> ADP + DADP  (cytosol)
   Genes: WP_021068698.1 or WP_021070177.1

79. Nucleoside-diphosphate kinase (ATP:dADP), EC 2.7.4.6
   ATP + DADP <=> ADP + DATP  (cytosol)
   Genes: WP_021071869.1

80. DATP amine hydrolysis (spontaneous)
   DATP + H+ + H2O => DITP + Ammonium  (cytosol)
   Genes: none (spontaneous)

81. Nucleoside triphosphate pyrophosphorylase (ditp), EC 3.6.1.66
   DITP + H2O => DIMP + H+ + Diphosphate  (cytosol)
   Genes: WP_021068776.1 or WP_021069759.1

82. 5'-nucleotidase (dIMP)
   DIMP + H2O => Deoxyinosine + Phosphate  (cytosol)
   Genes: WP_021069575.1

83. Nucleoside triphosphate pyrophosphorylase (datp), EC 3.6.1.19
   DATP + H2O => DAMP + H+ + Diphosphate  (cytosol)
   Genes: WP_021069759.1 or WP_021071522.1

84. 5'-nucleotidase (dAMP), EC 3.1.3.89
   DAMP + H2O => Deoxyadenosine + Phosphate  (cytosol)
   Genes: WP_021069575.1 or WP_021072309.1

85. Ribonucleoside-diphosphate reductase (GDP), EC 1.17.4.1
   GDP + Reduced thioredoxin => DGDP + H2O + Oxidized thioredoxin  (cytosol)
   Genes: WP_021070119.1 or WP_081643061.1 or (WP_021070456.1 and WP_021070457.1) or (WP_021070456.1 and WP_021070457.1 and WP_021071026.1) or (WP_021070456.1 and WP_021070457.1 and WP_021071716.1) or (WP_021070456.1 and WP_021070457.1 and WP_021071922.1) or (WP_021070456.1 and WP_021070457.1 and WP_081643061.1) or (WP_021071250.1 and WP_021071251.1 and WP_021071252.1)

86. Deoxyguanylate kinase (dGMP:ATP), EC 2.7.4.8
   ATP + DGMP <=> ADP + DGDP  (cytosol)
   Genes: WP_021069579.1

87. Nucleoside-diphosphate kinase (ATP:dGDP), EC 2.7.4.6
   ATP + DGDP <=> ADP + DGTP  (cytosol)
   Genes: WP_021071869.1

88. Nucleoside triphosphate pyrophosphorylase (dgtp), EC 3.6.1.19
   DGTP + H2O => DGMP + H+ + Diphosphate  (cytosol)
   Genes: WP_021068380.1 or WP_021069759.1

89. 5'-nucleotidase (dGMP), EC 3.1.3.89
   DGMP + H2O => Deoxyguanosine + Phosphate  (cytosol)
   Genes: WP_021069575.1 or WP_021072309.1

90. Nucleoside triphosphate tripolyhydrolase, EC 3.1.5.1
   DGTP + H2O => Deoxyguanosine + Inorganic triphosphate  (cytosol)
   Genes: WP_021069090.1

91. Ribonucleoside-diphosphate reductase (UDP), EC 1.17.4.1
   Reduced thioredoxin + UDP => DUDP + H2O + Oxidized thioredoxin  (cytosol)
   Genes: WP_021070119.1 or WP_081643061.1 or (WP_021070456.1 and WP_021070457.1) or (WP_021070456.1 and WP_021070457.1 and WP_021071026.1) or (WP_021070456.1 and WP_021070457.1 and WP_021071716.1) or (WP_021070456.1 and WP_021070457.1 and WP_021071922.1) or (WP_021070456.1 and WP_021070457.1 and WP_081643061.1) or (WP_021071250.1 and WP_021071251.1 and WP_021071252.1)

92. Ribonucleoside triphosphate reductase  ATP, EC 1.17.4.2
   ATP + Reduced thioredoxin => DATP + H2O + Oxidized thioredoxin  (cytosol)
   Genes: WP_021071716.1 or WP_081643061.1

93. Ribonucleoside triphosphate reductase  GTP, EC 1.17.4.2
   GTP + Reduced thioredoxin => DGTP + H2O + Oxidized thioredoxin  (cytosol)
   Genes: WP_021071716.1 or WP_081643061.1